Pathway: mRNA surveillance pathway - Crotalus tigris (Tiger rattlesnake)
KEGG pathway ctig03015
Organism: Crotalus tigris (Tiger rattlesnake) (Eukaryotes > Animals > Reptiles > Squamata)
Genes are placed on KEGG's reference pathway by orthology. The organism may not use every step.
Class: Genetic Information Processing > Translation

[Interactions and regulation (reference wiring, genes placed by orthology)]
* NCBP1/120303794 [NCBP1] binds NCBP2 and UPF1.
* NUDT21 binds CPSF7/CPSF6.
* CLP1 binds PCF11.
* The complex of FIP1L1/120299625 [FIP1L1] + CPSF3 + CPSF2 + CPSF1 + CPSF4 binds the complex of WDR33 + WDR82 + PPP1CB/PPP1CA/PPP1CC + SSU72.
* NXF1 binds NXT2.
* SYMPK binds the complex of CSTF1 + CSTF2 + CSTF3.
* MSI1 group (MSI1, MSI2, DAZAP1, 120312568 [MSI]) binds PABPC4/PABPC1/PABPC1L.
* ETF1 binds the complex of UPF1 + UPF2 + UPF3A/UPF3B.
* The complex of UPF1 + UPF2 + UPF3A/UPF3B binds GSPT1.
* GSPT1 binds PABPC4/PABPC1/PABPC1L.
* SMG1 binds PPP2CB group (PPP2CB, PPP2CA, PPP2R1A, PPP2R2D, PPP2R2B, PPP2R2A, PPP2R2C, PPP2R3B, PPP2R3C, PPP2R3A, PPP2R5E, PPP2R5D, PPP2R5B, PPP2R5A, PPP2R5C) and SMG7.
* SMG1 activates UPF1 by phosphorylation and binding.
* SMG7 binds SMG5 and UPF1.
* SMG5 binds UPF1.
* PPP2CB group binds SMG5 and SMG6.
* SMG6 binds UPF1.
* HBS1L binds PELO.

[Genes]
* RNMT (120306296): mRNA cap guanine-N7 methyltransferase [K00565; EC 2.1.1.56]
* ETF1 (120301794): peptide chain release factor subunit 1 [K03265]
* GSPT1 (120315691): peptide chain release factor subunit 3 [K03267]
* PPP2R1A (120298685): serine/threonine-protein phosphatase 2A 65 kDa regulatory subunit A alpha isoform [K03456]
* PPP2R2D (120305493): serine/threonine-protein phosphatase 2A 55 kDa regulatory subunit B delta isoform isoform X1 [K04354]
* PPP2R2B (120311782): serine/threonine-protein phosphatase 2A 55 kDa regulatory subunit B beta isoform isoform X1 [K04354]
* PPP2R2A (120312883): serine/threonine-protein phosphatase 2A 55 kDa regulatory subunit B alpha isoform [K04354]
* PPP2R2C (120316221): protein phosphatase 2, regulatory subunit B, gamma isoform X1 [K04354]
* PPP2CB (120303758): serine/threonine-protein phosphatase 2A catalytic subunit beta isoform [K04382; EC 3.1.3.16]
* PPP2CA (120305511): serine/threonine-protein phosphatase 2A catalytic subunit alpha isoform isoform X1 [K04382; EC 3.1.3.16]
* SYMPK (120299858): symplekin [K06100]
* PPP1CB (120305346): serine/threonine-protein phosphatase PP1-beta catalytic subunit isoform X1 [K06269; EC 3.1.3.16]
* PPP1CA (120306948): serine/threonine-protein phosphatase PP1-alpha catalytic subunit [K06269; EC 3.1.3.16]
* PPP1CC (120316695): serine/threonine-protein phosphatase PP1-gamma catalytic subunit isoform X1 [K06269; EC 3.1.3.16]
* PELO (120313768): protein pelota [K06965]
* SMG1 (120315864): serine\/threonine-protein kinase SMG1 [K08873; EC 2.7.11.1]
* SMG6 (120319403): protein SMG6 [K11124; EC 3.1.-.-]
* SMG5 (120314900): protein SMG5 [K11125]
* PPP2R3B (120297227): serine/threonine-protein phosphatase 2A regulatory subunit B'' subunit beta isoform X1 [K11583]
* PPP2R3C (120311823): serine/threonine-protein phosphatase 2A regulatory subunit B'' subunit gamma [K11583]
* PPP2R3A (120313921): serine/threonine-protein phosphatase 2A regulatory subunit B'' subunit alpha isoform X1 [K11583]
* PPP2R5E (120297154): serine/threonine-protein phosphatase 2A 56 kDa regulatory subunit epsilon isoform isoform X1 [K11584]
* PPP2R5D (120299569): serine/threonine-protein phosphatase 2A 56 kDa regulatory subunit delta isoform isoform X1 [K11584]
* PPP2R5B (120314903): serine/threonine-protein phosphatase 2A 56 kDa regulatory subunit beta isoform [K11584]
* PPP2R5A (120315374): serine/threonine-protein phosphatase 2A 56 kDa regulatory subunit alpha isoform isoform X1 [K11584]
* PPP2R5C (120317864): serine/threonine-protein phosphatase 2A 56 kDa regulatory subunit gamma isoform isoform X1 [K11584]
* DDX39B (120309280): spliceosome RNA helicase DDX39B [K12812; EC 5.6.2.7]
* ACIN1 (120317997): apoptotic chromatin condensation inducer in the nucleus [K12875]
* RBM8A (120314923): RNA-binding protein 8A [K12876]
* MAGOH (120297401): protein mago nashi [K12877]
* ALYREF (120308509): THO complex subunit 4 [K12881]
* 120303794: nuclear cap-binding protein subunit 1 [K12882]
* NCBP1 (120303795): nuclear cap-binding protein subunit 1 [K12882]
* NCBP2 (120313203): nuclear cap-binding protein subunit 2 [K12883]
* EIF4A3 (120297806): eukaryotic initiation factor 4A-III [K13025; EC 5.6.2.7]
* FUS (120302220): RNA-binding protein FUS [K13098]
* PNN (120311799): pinin [K13114]
* PABPC4 (120301175): polyadenylate-binding protein [K13126]
* PABPC1 (120301475): polyadenylate-binding protein [K13126]
* PABPC1L (120311617): polyadenylate-binding protein [K13126]
* SRRM1 (120316868): serine/arginine repetitive matrix protein 1 [K13171]
* RNGTT (120307882): mRNA-capping enzyme isoform X1 [K13917; EC 2.7.7.50, 3.6.1.74]
* NXF1 (120317026): nuclear RNA export factor 1 [K14284]
* NXT2 (120310371): NTF2-related export protein 2 isoform X1 [K14285]
* PYM1 (120306139): partner of Y14 and mago [K14294]
* CASC3 (120315229): protein CASC3 [K14323]
* SAP18 (120311685): histone deacetylase complex subunit SAP18 [K14324]
* RNPS1 (120315818): RNA-binding protein with serine-rich domain 1 [K14325]
* UPF1 (120298215): regulator of nonsense transcripts 1 isoform X1 [K14326; EC 5.6.2.5, 5.6.2.3]
* UPF2 (120314425): regulator of nonsense transcripts 2 [K14327]
* UPF3A (120310581): regulator of nonsense transcripts 3 [K14328]
* UPF3B (120316607): regulator of nonsense transcripts 3 [K14328]
* PAPOLG (120309885): poly(A) polymerase gamma isoform X1 [K14376; EC 2.7.7.19]
* PAPOLA (120313855): poly(A) polymerase alpha [K14376; EC 2.7.7.19]
* PABPN1L (120302457): polyadenylate-binding protein 2 [K14396]
* PABPN1 (120308894): polyadenylate-binding protein 2 [K14396]
* NUDT21 (120312712): cleavage and polyadenylation specificity factor subunit 5 [K14397]
* CPSF7 (120308341): cleavage and polyadenylation specificity factor subunit 6/7 [K14398]
* CPSF6 (120308444): cleavage and polyadenylation specificity factor subunit 6/7 [K14398]
* CLP1 (120307025): polyribonucleotide 5'-hydroxyl-kinase Clp1 [K14399; EC 2.7.1.78]
* PCF11 (120317378): pre-mRNA cleavage complex 2 protein Pcf11 [K14400]
* CPSF1 (120302158): cleavage and polyadenylation specificity factor subunit 1 [K14401]
* CPSF2 (120309580): cleavage and polyadenylation specificity factor subunit 2 [K14402]
* CPSF3 (120302898): cleavage and polyadenylation specificity factor subunit 3 [K14403; EC 3.1.27.-]
* CPSF4 (120315704): cleavage and polyadenylation specificity factor subunit 4 [K14404]
* 120299625: pre-mRNA 3'-end-processing factor FIP1 [K14405]
* FIP1L1 (120316830): pre-mRNA 3'-end-processing factor FIP1 [K14405]
* CSTF1 (120307944): cleavage stimulation factor subunit 1 [K14406]
* CSTF2 (120302253): cleavage stimulation factor subunit 2 [K14407]
* CSTF3 (120313732): cleavage stimulation factor subunit 3 [K14408]
* SMG7 (120314958): protein SMG7 [K14409]
* MSI1 (120297916): RNA-binding protein Musashi [K14411]
* MSI2 (120301232): RNA-binding protein Musashi [K14411]
* DAZAP1 (120310735): RNA-binding protein Musashi [K14411]
* 120312568: RNA-binding protein Musashi [K14411]
* HBS1L (120299119): elongation factor 1 alpha-like protein [K14416]
* WDR82 (120307647): COMPASS component SWD2 [K14962]
* WDR33 (120309669): polyadenylation factor subunit 2 [K15542]
* SSU72 (120319010): RNA polymerase II subunit A C-terminal domain phosphatase SSU72 [K15544; EC 3.1.3.16]
* 120319034: ATP-dependent RNA helicase DDX19B [K18655; EC 5.6.2.7]
* GLE1 (120298146): nucleoporin GLE1 [K18723]
* TARDBP (120319236): TAR DNA-binding protein 43 [K23600]
